L-kynurenine degradation in Cryptococcus amylolentus CBS 6039

Class: Amino-acid degradation. Proteins placed by automatic annotation (unreviewed entries).

Sub-pathway: L-alanine and anthranilate from L-kynurenine
Step 1 of 1: kynureninase (EC 3.7.1.3). Genes: BNA5 (L202_00359, A0A1E3I6R3)
  3-hydroxy-L-kynurenine + H2O = 3-hydroxyanthranilate + L-alanine + H(+) [RHEA:25143]
  L-kynurenine + H2O = anthranilate + L-alanine + H(+) [RHEA:16813]
